Tricarboxylic acid cycle in Mycobacterium celatum

Class: Carbohydrate metabolism. Proteins placed by automatic annotation (unreviewed entries).

Sub-pathway: succinyl-CoA from 2-oxoglutarate (dehydrogenase route)
Step 1 of 1: dihydrolipoyllysine-residue succinyltransferase (EC 2.3.1.61); oxoglutarate dehydrogenase (succinyl-transferring) (EC 1.2.4.2); 2-oxoglutarate decarboxylase (EC 4.1.1.71); 2-hydroxy-3-oxoadipate synthase (EC 2.2.1.5). Genes: kgd (AWB95_21830, A0A1X1RHE1)
  N(6)-[(R)-dihydrolipoyl]-L-lysyl-[protein] + succinyl-CoA = N(6)-[(R)-S(8)-succinyldihydrolipoyl]-L-lysyl-[protein] + CoA [RHEA:15213]
  N(6)-[(R)-lipoyl]-L-lysyl-[protein] + 2-oxoglutarate + H(+) = N(6)-[(R)-S(8)-succinyldihydrolipoyl]-L-lysyl-[protein] + CO2 [RHEA:12188]
  2-oxoglutarate + H(+) = succinate semialdehyde + CO2 [RHEA:10524]
  glyoxylate + 2-oxoglutarate + H(+) = 2-hydroxy-3-oxoadipate + CO2 [RHEA:14341]

Sub-pathway: succinate from succinyl-CoA (ligase route)
Step 1 of 1: succinate--CoA ligase (ADP-forming) (EC 6.2.1.5); succinate--CoA ligase (GDP-forming) (EC 6.2.1.4). Genes: sucD (AWB95_14340, A0A1X1RPQ8), sucC (AWB95_14335, A0A1X1RPV2)
  succinate + ATP + CoA = succinyl-CoA + ADP + phosphate [RHEA:17661]
  GTP + succinate + CoA = succinyl-CoA + GDP + phosphate [RHEA:22120]

Sub-pathway: fumarate from succinate (eukaryal route)
Step 1 of 1: succinate dehydrogenase (EC 1.3.5.1). Genes: AWB95_08360 (A0A1X1RSA9)
  a quinone + succinate = fumarate + a quinol [RHEA:40523]

Sub-pathway: (S)-malate from fumarate
Step 1 of 1: fumarate hydratase (EC 4.2.1.2). Genes: aspA (AWB95_17615, A0A1X1RM76)
  (S)-malate = fumarate + H2O [RHEA:12460]

Sub-pathway: oxaloacetate from (S)-malate (quinone route)
Step 1 of 1: malate dehydrogenase (quinone) (EC 1.1.5.4). Genes: mqo (AWB95_15630, A0A1X1RNR8)
  (S)-malate + a quinone = a quinol + oxaloacetate [RHEA:46012]

Sub-pathway: isocitrate from oxaloacetate
Step 1 of 2: citrate synthase (unknown stereospecificity) (EC 2.3.3.16); citrate (Si)-synthase (EC 2.3.3.1). Genes: AWB95_22410 (A0A1X1RHM6), AWB95_13975 (A0A1X1RPH2)
  oxaloacetate + acetyl-CoA + H2O = citrate + CoA + H(+) [RHEA:16845]
Step 2 of 2: aconitate hydratase (EC 4.2.1.3); 2-methylisocitrate dehydratase (EC 4.2.1.99). Genes: acnA (AWB95_01950, A0A1X1RWR3)
  citrate = D-threo-isocitrate [RHEA:10336]
  (2S,3R)-3-hydroxybutane-1,2,3-tricarboxylate = 2-methyl-cis-aconitate + H2O [RHEA:17941]

Not placed at a step:
Other members. Genes: AWB95_13960 (A0A1X1RPJ8)
